EMBL GEMs Proteiniborus ethanoligenes DSM 21650: genome-scale metabolic model of Proteiniborus ethanoligenes DSM 21650
Built automatically with CarveMe from the RefSeq genome (Machado et al. 2018, PMID 30192979).

The model has 1293 reactions, 958 metabolites and 533 genes. Metabolites by compartment: cytosol 687, extracellular space 140, periplasm 131.
The model file names no subsystems; reactions are grouped by the subsystem or pathway that their identifiers have in BiGG, VMH, KEGG or MetaCyc, so a group may be only a fragment of its pathway.

Subsystems (reactions, genes):
- Exchange and demand reactions: 138, 0
- Cell Envelope Biosynthesis: 102, 35
- Nucleotide Salvage Pathway: 98, 64
- Glycerophospholipid metabolism: 90, 11
- Transport, Inner Membrane: 86, 27
- Cofactor and Prosthetic Group Biosynthesis: 75, 50
- Alternate Carbon Metabolism: 62, 52
- Transport: 62, 60
- Transport, Outer Membrane Porin: 57, 1
- Membrane Lipid Metabolism: 45, 16
- Transport, extracellular: 34, 13
- Inorganic Ion Transport and Metabolism: 29, 13
- Reactions with no subsystem: 24, 17
- Lipopolysaccharide Biosynthesis / Recycling: 20, 2
- Arginine and proline metabolism: 17, 15
- Purine and Pyrimidine Biosynthesis: 17, 21
- Tyrosine, Tryptophan, and Phenylalanine Metabolism: 15, 19
- Glycolysis / Gluconeogenesis: 15, 21
- Threonine and Lysine Metabolism: 14, 12
- Valine, leucine, and isoleucine metabolism: 12, 9
- Cysteine Metabolism: 12, 14
- Nucleotides and nucleic acids: 11, 3
- Methionine Metabolism: 9, 5
- Glycine and Serine Metabolism: 9, 9
- Membrane Metabolism: 9, 0
- PHAs Metabolism: 8, 1
- Transport, Outer Membrane: 8, 1
- Murein Recycling: 8, 13
- Aromatic Compound degradation: 8, 3
- Amino acids and related molecules: 8, 5
- Pentose phosphate pathway: 8, 8
- Folate Metabolism: 8, 11
- Pyruvate metabolism: 7, 7
- Alanine and Aspartate Metabolism: 7, 10
- Energy Metabolism: 6, 9
- NAD Metabolism: 6, 5
- Lipids: 5, 2
- Oxidative Phosphorylation: 5, 6
- Pyrimidine metabolism: 5, 5
- 4 hydroxyphenylacetate catabolism: 4, 1
- Citric Acid Cycle: 4, 9
- Nitrogen metabolism: 4, 3
- Aromatic Compounds Degradation, B Ketoadipate pathway: 4, 1
- Histidine metabolism: 4, 5
- Central Metabolism: 4, 10
- Anaplerotic Reactions: 4, 3
- Amino Acid Metabolism: 4, 1
- Tyrosine metabolism: 3, 2
- Vitamins and Cofactor Biosynthesis: 3, 3
- Nucleotide Metabolism: 3, 3
- TCA cycle: 3, 2
- Glycerolipid metabolism: 3, 4
- Butanoate metabolism: 3, 4
- Membrane bioenergetics: 3, 1
- Fatty Acid Metabolism: 3, 0
- Pyrimidine catabolism: 3, 2
- Valine, leucine and isoleucine degradation: 3, 3
- Glutamate metabolism: 3, 3
- Glycine, serine, alanine, and threonine metabolism: 3, 2
- Murein Biosynthesis: 3, 2
- Fatty Acid Degradation: 2, 1
- Propanoate metabolism: 2, 2
- Tryptophan metabolism: 2, 4
- Carbohydrates and related molecules: 2, 1
- Glycine, serine and threonine metabolism: 2, 5
- Alternate Carbon and Nitrogen source, Amines and Polyamines Metabolism: 2, 2
- Fatty acid synthesis: 2, 0
- Fructose and mannose metabolism: 2, 2
- Phosphate and sulfur: 2, 0
- Galactose metabolism: 2, 0
- Glyoxylate and dicarboxylate metabolism: 2, 1
- Methylglyoxal Metabolism: 2, 3
- Nitrite metabolism: 2, 2
- Sulfur metabolism: 2, 0
- Biomass and maintenance functions: 2, 3
- Pentose and glucuronate interconversions: 2, 0
- Benzoate degradation: 1, 1
- Aminosugars metabolism: 1, 0
- Vitamins & Cofactor Biosynthesis: 1, 2
- Nucleotides: 1, 1
- IMP Biosynthesis: 1, 0
- Stickland Reaction: 1, 0
- Redox Metabolism: 1, 1
- Other Amino Acid Metabolism: 1, 0
- Phenylacetyl-CoA pathway: 1, 0
- Wood Ljungadhl Pathway: 1, 1
- One carbon pool by folate: 1, 1
- Calvin cycle/Pentose phosphate pathway: 1, 0
- Putative Transporters: 1, 0
- 1 2 Propanediol Catabolism: 1, 0
- Nicotinate and nicotinamide metabolism: 1, 1
- Purine metabolism: 1, 1
- Nitrate Reduction Pathway: 1, 0
- Photorespiration/Glyoxylate Degredation: 1, 1
- Folate biosynthesis: 1, 0
- Phenylalanine metabolism: 1, 0
- Raffinose Metabolism: 1, 1
- Secondary transporters: 1, 0
- Cofactor Metabolism: 1, 0
- Alanine, aspartate and glutamate metabolism: 1, 0
- Oxidoreduction of electron transfer metabolites: 1, 1
- SUCC transport: 1, 1
- FUM transport: 1, 0
- SUC transport: 1, 0
- Cofactor and Prosthetic Group Metabolism: 1, 2
- ATP-driven transport: 1, 5
- Aminosugar metabolism: 1, 1

Biomass reaction Biomass reaction: 0.000215957 10-Formyltetrahydrofolate + 0.497466 L-Alanine + 0.000215957 S-Adenosyl-L-methionine + 0.286451 L-Arginine + 0.233442 L-Asparagine + 0.233442 L-Aspartate + 52.4155 ATP + 0.00504062 Calcium + 0.00504062 Chloride + 0.000557809 Coenzyme A + 9.68419e-05 Co2+ + 0.129292 CTP + 0.000686609 Cu2+ + 0.0886878 L-Cysteine + 0.0253397 DATP + 0.0261638 DCTP + 0.0261638 DGTP + 0.0253397 DTTP + 0.000215957 Flavin adenine dinucleotide oxidized + 0.00650293 Fe2+ + 0.00756142 Fe3+ + 0.254849 L-Glutamine + 0.254849 L-Glutamate + 0.59329 Glycine + 0.208303 GTP + 47.0666 H2O + 0.0917461 L-Histidine + 0.281354 L-Isoleucine + 0.189029 Potassium + 0.436303 L-Leucine + 0.332324 L-Lysine + 0.148832 L-Methionine + 0.00840103 Magnesium + 0.000215957 5,10-Methylenetetrahydrofolate + 0.000669178 Mn2+ + 9.68419e-05 Menaquinol 8 + 0.00177318 Nicotinamide adenine dinucleotide + 0.000432883 Nicotinamide adenine dinucleotide phosphate + 0.179414 L-Phenylalanine + 0.214074 L-Proline + 0.000215957 Pyridoxal 5'-phosphate + 0.000215957 Riboflavin + 0.208977 L-Serine + 0.004201 Sulfate + 0.000215957 5,6,7,8-Tetrahydrofolate + 0.000215957 Thiamine diphosphate + 0.245675 L-Threonine + 0.0550478 L-Tryptophan + 0.133541 L-Tyrosine + 0.0968419 Undecaprenyl-diphospho-N-acetylmuramoyl-(N-acetylglucosamine)-L-ala-D-glu-meso-2,6-diaminopimeloyl-D-ala-D-ala + 0.139553 UTP + 0.409798 L-Valine + 0.000330231 Zinc => 52.2462 ADP + 52.2462 H+ + 52.242 Phosphate + 0.749462 Diphosphate